IMP biosynthesis via de novo pathway in Mycolicibacterium fallax

Class: Purine metabolism. Proteins placed by automatic annotation (unreviewed entries).

Sub-pathway: IMP from 5-formamido-1-(5-phospho-D-ribosyl)imidazole-4-carboxamide
Step 1 of 1: IMP cyclohydrolase (EC 3.5.4.10); phosphoribosylaminoimidazolecarboxamide formyltransferase (EC 2.1.2.3). Genes: purH (AWC04_16525, A0A1X1R581)
  IMP + H2O = 5-formamido-1-(5-phospho-D-ribosyl)imidazole-4-carboxamide [RHEA:18445]
  (6R)-10-formyltetrahydrofolate + 5-amino-1-(5-phospho-beta-D-ribosyl)imidazole-4-carboxamide = 5-formamido-1-(5-phospho-D-ribosyl)imidazole-4-carboxamide + (6S)-5,6,7,8-tetrahydrofolate [RHEA:22192]

Sub-pathway: N(1)-(5-phospho-D-ribosyl)glycinamide from 5-phospho-alpha-D-ribose 1-diphosphate
Step 1 of 2: amidophosphoribosyltransferase (EC 2.4.2.14). Genes: purF (AWC04_17680, A0A1X1R3Q6)
  5-phospho-beta-D-ribosylamine + L-glutamate + diphosphate = 5-phospho-alpha-D-ribose 1-diphosphate + L-glutamine + H2O [RHEA:14905]
Step 2 of 2: phosphoribosylamine--glycine ligase (EC 6.3.4.13). Genes: purD (AWC04_01355, A0A1X1RM55)
  5-phospho-beta-D-ribosylamine + glycine + ATP = N(1)-(5-phospho-beta-D-ribosyl)glycinamide + ADP + phosphate + H(+) [RHEA:17453]

Sub-pathway: N(2)-formyl-N(1)-(5-phospho-D-ribosyl)glycinamide from N(1)-(5-phospho-D-ribosyl)glycinamide (10-formyl THF route)
Step 1 of 1: phosphoribosylglycinamide formyltransferase 1 (EC 2.1.2.2). Genes: purN (AWC04_16520, A0A1X1R5H7)
  N(1)-(5-phospho-beta-D-ribosyl)glycinamide + (6R)-10-formyltetrahydrofolate = N(2)-formyl-N(1)-(5-phospho-beta-D-ribosyl)glycinamide + (6S)-5,6,7,8-tetrahydrofolate + H(+) [RHEA:15053]

Sub-pathway: 5-amino-1-(5-phospho-D-ribosyl)imidazole from N(2)-formyl-N(1)-(5-phospho-D-ribosyl)glycinamide
Step 1 of 2: phosphoribosylformylglycinamidine synthase (EC 6.3.5.3). Genes: purS (AWC04_17630, A0A1X1R3P9), purL (AWC04_17650, A0A1X1R3S8)
  N(2)-formyl-N(1)-(5-phospho-beta-D-ribosyl)glycinamide + L-glutamine + ATP + H2O = 2-formamido-N(1)-(5-O-phospho-beta-D-ribosyl)acetamidine + L-glutamate + ADP + phosphate + H(+) [RHEA:17129]
Step 1 of 2: phosphoribosylformylglycinamidine synthase (EC 6.3.5.3); glutaminase (EC 3.5.1.2). Genes: purQ (AWC04_17635, A0A1X1R3R2)
  N(2)-formyl-N(1)-(5-phospho-beta-D-ribosyl)glycinamide + L-glutamine + ATP + H2O = 2-formamido-N(1)-(5-O-phospho-beta-D-ribosyl)acetamidine + L-glutamate + ADP + phosphate + H(+) [RHEA:17129]
  L-glutamine + H2O = L-glutamate + NH4(+) [RHEA:15889]
Step 2 of 2: phosphoribosylformylglycinamidine cyclo-ligase (EC 6.3.3.1). Genes: purM (AWC04_17685, A0A1X1R3T8)
  2-formamido-N(1)-(5-O-phospho-beta-D-ribosyl)acetamidine + ATP = 5-amino-1-(5-phospho-beta-D-ribosyl)imidazole + ADP + phosphate + H(+) [RHEA:23032]

Sub-pathway: 5-amino-1-(5-phospho-D-ribosyl)imidazole-4-carboxylate from 5-amino-1-(5-phospho-D-ribosyl)imidazole (N5-CAIR route)
Step 1 of 2: 5-(carboxyamino)imidazole ribonucleotide synthase (EC 6.3.4.18). Genes: purK (AWC04_09025, A0A1X1RF96)
  5-amino-1-(5-phospho-beta-D-ribosyl)imidazole + hydrogencarbonate + ATP = 5-carboxyamino-1-(5-phospho-D-ribosyl)imidazole + ADP + phosphate + 2 H(+) [RHEA:19317]
Step 2 of 2: 5-(carboxyamino)imidazole ribonucleotide mutase (EC 5.4.99.18). Genes: purE (AWC04_09020, A0A1X1RF78)
  5-carboxyamino-1-(5-phospho-D-ribosyl)imidazole + H(+) = 5-amino-1-(5-phospho-D-ribosyl)imidazole-4-carboxylate [RHEA:13193]

Sub-pathway: 5-amino-1-(5-phospho-D-ribosyl)imidazole-4-carboxamide from 5-amino-1-(5-phospho-D-ribosyl)imidazole-4-carboxylate
Step 1 of 2: phosphoribosylaminoimidazolesuccinocarboxamide synthase (EC 6.3.2.6). Genes: purC (AWC04_17610, A0A1X1R3P4)
  5-amino-1-(5-phospho-D-ribosyl)imidazole-4-carboxylate + L-aspartate + ATP = (2S)-2-[5-amino-1-(5-phospho-beta-D-ribosyl)imidazole-4-carboxamido]succinate + ADP + phosphate + 2 H(+) [RHEA:22628]
Step 2 of 2: adenylosuccinate lyase (EC 4.3.2.2). Genes: AWC04_17595 (A0A1X1R3R3)
  N(6)-(1,2-dicarboxyethyl)-AMP = fumarate + AMP [RHEA:16853]
  (2S)-2-[5-amino-1-(5-phospho-beta-D-ribosyl)imidazole-4-carboxamido]succinate = 5-amino-1-(5-phospho-beta-D-ribosyl)imidazole-4-carboxamide + fumarate [RHEA:23920]

Sub-pathway: formate from 10-formyl-5,6,7,8-tetrahydrofolate
Step 1 of 1: formyltetrahydrofolate deformylase (EC 3.5.1.10). Genes: purU (AWC04_12890, A0A1X1R9G2)
  (6R)-10-formyltetrahydrofolate + H2O = (6S)-5,6,7,8-tetrahydrofolate + formate + H(+) [RHEA:19833]
